Coenzyme A biosynthesis in Salmonella enterica subsp. arizonae serovar 62:z4,z23:-

Class: Cofactor biosynthesis. Proteins placed by automatic annotation (unreviewed entries).

Sub-pathway: CoA from (R)-pantothenate
Step 1 of 5: pantothenate kinase (EC 2.7.1.33). Genes: coaA (SARI_03523, A9MHG1)
  (R)-pantothenate + ATP = (R)-4'-phosphopantothenate + ADP + H(+) [RHEA:16373]
Step 3 of 5: phosphopantothenoylcysteine decarboxylase (EC 4.1.1.36); phosphopantothenate--cysteine ligase (CTP) (EC 6.3.2.5). Genes: coaBC (SARI_03911, A9MKN6)
  N-[(R)-4-phosphopantothenoyl]-L-cysteine + H(+) = (R)-4'-phosphopantetheine + CO2 [RHEA:16793]
  (R)-4'-phosphopantothenate + L-cysteine + CTP = N-[(R)-4-phosphopantothenoyl]-L-cysteine + CMP + diphosphate + H(+) [RHEA:19397]
Step 5 of 5: dephospho-CoA kinase (EC 2.7.1.24). Genes: coaE (SARI_02855, A9MQA4)
  3'-dephospho-CoA + ATP = ADP + CoA + H(+) [RHEA:18245]
